# Virion - Adenovirus - Sphaerodactylus townsendi (Townsend's least gecko)
KEGG pathway stow03267
Organism: Sphaerodactylus townsendi (Townsend's least gecko) (Eukaryotes > Animals > Reptiles > Squamata)
Projected from a reference pathway through KEGG orthologs, so not all of it need apply to this organism.
Class: Genetic Information Processing > Information processing in viruses

[Genes]
CD80 (125431293): CD80 antigen [K05412]
CXADR (125430659): coxsackievirus and adenovirus receptor [K06788]
